Organism: Coffea canephora
Source: MapMan bin assignment (PLAZA 5.0)

Subgroup 1 (4):
Cc01_g20790 Cc02_g00870 Cc02_g31220 Cc02_g34210

SMU complex (2):
Cc06_g12730, Cc10_g16460

Subgroup 3 (4):
Cc00_g26120 Cc01_g02150 Cc02_g07770 Cc03_g02570

Subgroup 4 (3):
Cc02_g03400, Cc02_g37260, Cc02_g39690

Subgroup 5 (2):
Cc08_g06520, Cc11_g14520

Subgroup 6 (2):
Cc02_g08690, Cc06_g03240

Subgroup 7 (4):
Cc02_g01350 Cc08_g10970 Cc02_g01180 Cc10_g14060

Subgroup 8 (1):
Cc02_g01820

Regulatory kinase (1):
Cc11_g10310

Subgroup 10 (1):
Cc01_g18360

MapMan bin: RNA processing > pre-mRNA splicing > spliceosome-associated non-snRNP factor activities
Identifier: 16.2.6
Parent bin: RNA processing > pre-mRNA splicing
Child terms with annotated genes: RNA processing > pre-mRNA splicing > spliceosome-associated non-snRNP factor activities > splicing factor (SR30/34) (4); RNA processing > pre-mRNA splicing > spliceosome-associated non-snRNP factor activities > SMU splicing factor complex (2); RNA processing > pre-mRNA splicing > spliceosome-associated non-snRNP factor activities > splicing factor (SCL28/30/33) (4); RNA processing > pre-mRNA splicing > spliceosome-associated non-snRNP factor activities > splicing factor (RS31/40/41) (3); RNA processing > pre-mRNA splicing > spliceosome-associated non-snRNP factor activities > splicing factor (RSZ21/22) (2); RNA processing > pre-mRNA splicing > spliceosome-associated non-snRNP factor activities > splicing factor (RSZ32/33) (2); RNA processing > pre-mRNA splicing > spliceosome-associated non-snRNP factor activities > splicing factor (NSR) (4); RNA processing > pre-mRNA splicing > spliceosome-associated non-snRNP factor activities > splicing factor (PTB) (1); RNA processing > pre-mRNA splicing > spliceosome-associated non-snRNP factor activities > splicing regulatory kinase (PRP4K) (1); RNA processing > pre-mRNA splicing > spliceosome-associated non-snRNP factor activities > splicing factor (SLU7) (1)
